Organism: Natronomonas pharaonis DSM 2160, genome GCF_000026045.1 (Euryarchaeota); 8 of 12 orthologous groups of one pathway present.

- gch3, Archaeal GTP cyclohydrolase III (COG2429; EC 3.5.4.29): NP_RS10240 (WP_011323778.1, 253 aa)
  GTP + 3 H2O = 2-amino-5-formylamino-6-(5-phospho-D-ribosylamino)pyrimidin-4(3H)-one + 2 phosphate + 2 H(+)
- ArfB, 2-amino-5-formylamino-6-ribosylaminopyrimidin-4-one 5'-monophosphate deformylase (COG1402; EC 3.5.1.102): NP_RS01060 (WP_011321936.1, 242 aa), NP_RS05240 (WP_011322779.1, 263 aa)
  2-amino-5-formylamino-6-(5-phospho-D-ribosylamino)pyrimidin-4(3H)-one + H2O = 2,5-diamino-6-(1-D-ribosylamino)pyrimidin-4(3H)-one 5'-phosphate + formate + H(+)
- RibD2, 5-amino-6-(5-phosphoribosylamino)uracil reductase (COG1985; EC 1.1.1.193): NP_RS06590 (WP_011323052.1, 219 aa)
  5-amino-6-(5-phospho-D-ribitylamino)uracil + NADP(+) = 5-amino-6-(5-phospho-D-ribosylamino)uracil + NADPH + H(+)
- RibB, 3,4-dihydroxy-2-butanone 4-phosphate synthase (COG0108; EC 4.1.99.12): NP_RS00190 (WP_011321767.1, 241 aa)
  D-ribulose 5-phosphate = (2S)-2-hydroxy-3-oxobutyl phosphate + formate + H(+)
- RibE, 6,7-dimethyl-8-ribityllumazine synthase (COG0054; EC 2.5.1.78): NP_RS10890 (WP_049939672.1, 138 aa)
  (2S)-2-hydroxy-3-oxobutyl phosphate + 5-amino-6-(D-ribitylamino)uracil = 6,7-dimethyl-8-(1-D-ribityl)lumazine + phosphate + 2 H2O + H(+)
- RibC, Riboflavin synthase (COG0307; EC 2.5.1.9): NP_RS03385 (WP_011322404.1, 197 aa)
  2 6,7-dimethyl-8-(1-D-ribityl)lumazine + H(+) = 5-amino-6-(D-ribitylamino)uracil + riboflavin
- RifK, Archaeal riboflavin kinase (COG1339; EC 2.7.1.161): NP_RS00185 (WP_011321766.1, 232 aa)
  riboflavin + CTP = CDP + FMN + H(+)
- RibL, FAD synthase (COG0615; EC 2.7.7.2): NP_RS07980 (WP_011323323.1, 140 aa)
  FMN + ATP + H(+) = FAD + diphosphate
Not found in this genome: ribA (COG0807), RibD1 (COG0117), RibCA (COG1731), RibF1 (COG0196)

Pathway or system: Riboflavin/FAD biosynthesis.
